Organism: Mus musculus (translated from human by orthology)

Regulation collected from pathway and interaction resources:
Ar (Androgen receptor) regulates transcription of [this gene product] [HTRIdb; PMID 20610535]
Foxp3 (Forkhead box protein P3) regulates transcription of [this gene product] [HTRIdb; PMID 20554955]
Myc (Myc proto-oncogene protein) regulates transcription of [this gene product] [HTRIdb; PMID 18414489]
Transcription factors without a cited paper, each regulates transcription of [this gene product]: E2f4 [ENCODE-proximal, PAZAR, RegNetwork, TRED, DoRothEA confidence A]
Binding partners, no direction known: App [HINT, InnateDB; PMID 21244100, 21832049]; Ccdc184 [HuRI, IntAct; PMID 25416956, 32296183]; Ccdc85b [HPRD, SPIKE; PMID 16189514]; Lzts2 [HuRI, IntAct; PMID 21516116, 32296183]; Trim23 [HuRI, InnateDB, IntAct; PMID 25416956, 31515488, 32296183]; Trim27 [HuRI, IntAct; PMID 25416956, 31515488, 32296183]; Ttc19 [HINT, HuRI, IntAct; PMID 33961781, 32296183]

Target: Gpank1
Identifier: Q61858
Protein name: G patch domain and ankyrin repeat-containing protein 1